Organism: Intestinirhabdus alba. Proteins placed by automatic annotation (unreviewed entries).

Sub-pathway: malonyl-CoA from acetyl-CoA
Step 1 of 1: biotin carboxylase (EC 6.3.4.14). Genes: accC (GJV78_04980, A0A6L6IHQ8)
  N(6)-biotinyl-L-lysyl-[protein] + hydrogencarbonate + ATP = N(6)-carboxybiotinyl-L-lysyl-[protein] + ADP + phosphate + H(+) [RHEA:13501]
Step 1 of 1: acetyl-CoA carboxytransferase (EC 2.1.3.15). Genes: accA (GJV78_02735, A0A6L6IH09), accD (GJV78_09045, A0A6L6IHN9)
  N(6)-carboxybiotinyl-L-lysyl-[protein] + acetyl-CoA = N(6)-biotinyl-L-lysyl-[protein] + malonyl-CoA [RHEA:54728]

Pathway: malonyl-CoA biosynthesis (lipid metabolism) in Intestinirhabdus alba.
